Non-phosphorylated Entner-Doudoroff pathway in Ilyobacter polytropus DSM 2926

Genome GCF_000165505.1 (Fusobacteriota); 6 of 11 orthologous groups present.

- Gdh, Glucose 1-dehydrogenase (COG1063; EC 1.1.1.47): ILYOP_RS10940 (WP_013388574.1, 359 aa)
- GntF, Gluconate kinase (COG1070; EC 2.7.1.12): ILYOP_RS02490 (WP_013386936.1, 475 aa), ILYOP_RS14950 (WP_013389309.1, 475 aa)
- CutA, Glyceraldehyde dehydrogenase large chain (COG1529; EC 1.2.99.8): ILYOP_RS00670 (WP_013386583.1, 851 aa), ILYOP_RS00720 (WP_013386593.1, 711 aa), ILYOP_RS05495 (WP_013387540.1, 752 aa), ILYOP_RS16100 (WP_222838861.1, 419 aa), ILYOP_RS16105 (WP_013386574.1, 326 aa)
- CutB, Glyceraldehyde dehydrogenase medium chain (COG1319; EC 1.2.99.8): ILYOP_RS00610 (WP_013386571.1, 293 aa), ILYOP_RS00710 (WP_013386591.1, 280 aa), ILYOP_RS05505 (WP_013387542.1, 262 aa)
- CutC, Glyceraldehyde dehydrogenase small chain (COG2080; EC 1.2.99.8): ILYOP_RS00615 (WP_013386572.1, 157 aa), ILYOP_RS00670 (WP_013386583.1, 851 aa), ILYOP_RS00715 (WP_013386592.1, 156 aa), ILYOP_RS05500 (WP_013387541.1, 150 aa)
- GarK, Glycerate 2-kinase (COG1929; EC 2.7.1.165): ILYOP_RS02480 (WP_013386934.1, 384 aa), ILYOP_RS03845 (WP_013387209.1, 382 aa)
Not found in this genome: Gld (COG2303), Gnl (COG3386), GntK (COG3265), Gad (COG4948), GckA (COG2379)
